Organism: Photorhabdus luminescens. Proteins placed by automatic annotation (unreviewed entries).

Member: glycine hydroxymethyltransferase (EC 2.1.2.1). Genes: glyA (SAMN02982990_04007, A0A1G5RGB8)
  (6R)-5,10-methylene-5,6,7,8-tetrahydrofolate + glycine + H2O = (6S)-5,6,7,8-tetrahydrofolate + L-serine [RHEA:15481]
Member: methylenetetrahydrofolate reductase (NADH) (EC 1.5.1.54); methylenetetrahydrofolate reductase [NAD(P)H] (EC 1.5.1.20). Genes: SAMN02982990_04280 (A0A1G5RH54)
  (6S)-5-methyl-5,6,7,8-tetrahydrofolate + NAD(+) = (6R)-5,10-methylene-5,6,7,8-tetrahydrofolate + NADH + H(+) [RHEA:19821]
Member: methenyltetrahydrofolate cyclohydrolase (EC 3.5.4.9); methylenetetrahydrofolate dehydrogenase (NADP(+)) (EC 1.5.1.5). Genes: folD (SAMN02982990_04058, A0A1G5REY7)
  (6R)-5,10-methenyltetrahydrofolate + H2O = (6R)-10-formyltetrahydrofolate + H(+) [RHEA:23700]
  (6R)-5,10-methylene-5,6,7,8-tetrahydrofolate + NADP(+) = (6R)-5,10-methenyltetrahydrofolate + NADPH [RHEA:22812]

Pathway: tetrahydrofolate interconversion (one-carbon metabolism) in Photorhabdus luminescens.
